Integrated stress response (ISR) signaling pathway - Ectopseudomonas toyotomiensis
KEGG pathway pty04156
Organism: Ectopseudomonas toyotomiensis (Prokaryotes > Bacteria > other Gammaproteobacteria > Ectopseudomonas)
The steps and any description are KEGG's general ones. This genome's genes are matched to them by orthology.
Class: Cellular Processes > Cell growth and death

## Genes
* htpG (JWV26_21200): molecular chaperone HtpG [K04079]
* JWV26_05095: tRNA-Met [K14230]
* JWV26_07240: tRNA-Ile [K14230]
* JWV26_16025: tRNA-Met [K14230]
* JWV26_19445: tRNA-Met [K14230]
* JWV26_19450: tRNA-Met [K14230]
* dnaK (JWV26_05170): molecular chaperone DnaK [K04043]
* groL (JWV26_05470): chaperonin GroEL [K04077; EC 5.6.1.7]
